Phosphatidylethanolamine biosynthesis in Cognatiluteimonas weifangensis

Class: Phospholipid metabolism. Proteins placed by automatic annotation (unreviewed entries).

Sub-pathway: phosphatidylethanolamine from CDP-diacylglycerol
Step 2 of 2: phosphatidylserine decarboxylase (EC 4.1.1.65). Genes: psd (D0Y53_10280, A0A372DIZ5)
  a 1,2-diacyl-sn-glycero-3-phospho-L-serine + H(+) = a 1,2-diacyl-sn-glycero-3-phosphoethanolamine + CO2 [RHEA:20828]
